Selenocysteinyl-tRNA(Sec) biosynthesis in Glutamicibacter uratoxydans

Class: Aminoacyl-tRNA biosynthesis. Proteins placed by automatic annotation (unreviewed entries).

Sub-pathway: L-seryl-tRNA(Sec) from L-serine and tRNA(Sec)
Step 1 of 1: serine--tRNA ligase (EC 6.1.1.11). Genes: serS (AUR04nite_29220, A0A4Y4DVC6)
  tRNA(Ser) + L-serine + ATP = L-seryl-tRNA(Ser) + AMP + diphosphate + H(+) [RHEA:12292]
  tRNA(Sec) + L-serine + ATP = L-seryl-tRNA(Sec) + AMP + diphosphate + H(+) [RHEA:42580]
